# Bacterial chemotaxis - Allosphingosinicella flava
KEGG pathway sflv02030
Organism: Allosphingosinicella flava (Prokaryotes > Bacteria > Alphaproteobacteria > Allosphingosinicella)
The steps and any description are KEGG's general ones. This genome's genes are matched to them by orthology.
Class: Cellular Processes > Cell motility

## Interactions and regulation (reference wiring, genes placed by orthology)
* IC614_04345 [cheA] activates IC614_04335 [cheY] and IC614_04330 [cheB] by phosphorylation.
* IC614_04330 [cheB] activates and inhibits IC614_03990 [mcp] by demethylation.
* IC614_03990 [mcp] activates the complex of IC614_04340 [cheW] + IC614_04345 [cheA].
* IC614_04335 [cheY] acts indirectly on the complex of fliN + IC614_01725 [fliM] + fliG.
* The complex of fliN + IC614_01725 [fliM] + fliG acts indirectly on the complex of motA/IC614_01630 [motA] + IC614_01565 [motB].
* IC614_04325 [cheR] activates and inhibits IC614_03990 [mcp] by methylation.
* fliN inhibits IC614_04335 [cheY] by dephosphorylation.

## Genes
* IC614_03990: chemotaxis protein [K03406]
* IC614_04345: chemotaxis protein CheA [K03407; EC 2.7.13.3]
* IC614_04340: purine-binding chemotaxis protein CheW [K03408]
* IC614_04335: response regulator [K03413]
* IC614_04330: response regulator [K03412; EC 3.1.1.61, 3.5.1.44]
* IC614_04325: protein-glutamate O-methyltransferase CheR [K00575; EC 2.1.1.80]
* fliG (IC614_01695): flagellar motor switch protein FliG [K02410]
* IC614_01725: FliM/FliN family flagellar motor switch protein [K02416]
* fliN (IC614_01730): flagellar motor switch protein FliN [K02417]
* motA (IC614_01570): flagellar motor stator protein MotA [K02556]
* IC614_01630: MotA/TolQ/ExbB proton channel family protein [K02556]
* IC614_01565: OmpA family protein [K02557]
